A KEGG organism pathway
Organism: Candidatus Ponderosibacter sp. Uisw_141_02 (Prokaryotes > Bacteria > Alphaproteobacteria > Ponderosibacter)
Derived from the reference map by orthology, which does not show that the pathway is active here.
Only part of this genome's gene assignments is listed here.

Reactions
* Urea => CO2. Urea + H2O <=> CO2 + 2 Ammonia (R00131, EC 3.5.1.5). Catalysed by urease subunit alpha: ureC (ABXT40_01380).
* Urea => HCO3-. Urea + 2 H2O <=> HCO3- + 2 Ammonia (R13420, EC 3.5.1.5). Catalysed by urease subunit alpha: ureC.

Name of this pathway: Atrazine degradation - Candidatus Ponderosibacter sp. Uisw_141_02
KEGG pathway pond00791
Class: Metabolism > Xenobiotics biodegradation and metabolism
